Pathway: Lipopolysaccharide biosynthesis - Aneurinibacillus sp. XH2
KEGG pathway anx00540
Organism: Aneurinibacillus sp. XH2 (Prokaryotes > Bacteria > Bacilli > Aneurinibacillus)
Projected from a reference pathway through KEGG orthologs, so not all of it need apply to this organism.
Class: Metabolism > Glycan biosynthesis and metabolism

Reactions:
- D-glycero-beta-D-manno-Heptose 1,7-bisphosphate => D-glycero-beta-D-manno-Heptose 1-phosphate. D-glycero-beta-D-manno-Heptose 1,7-bisphosphate + H2O <=> D-glycero-beta-D-manno-Heptose 1-phosphate + Orthophosphate (R05647, EC 3.1.3.82). Catalysed by D-glycero-D-manno-heptose 1,7-bisphosphate phosphatase: ACH33_09360.
- D-glycero-alpha-D-manno-Heptose 1,7-bisphosphate => D-glycero-alpha-D-manno-Heptose 1-phosphate. D-glycero-alpha-D-manno-Heptose 1,7-bisphosphate + H2O <=> D-glycero-alpha-D-manno-Heptose 1-phosphate + Orthophosphate (R09771, EC 3.1.3.83). Catalysed by D-glycero-D-manno-heptose 1,7-bisphosphate phosphatase: ACH33_09360.
